Type IV secretion system in Saccharomonospora viridis DSM 43017

Genome GCF_000023865.1 (Actinomycetota); 1 of 18 orthologous groups present.

- VirB4, Type IV secretion system ATPase VirB4 (COG3451): SVIR_RS03560 (WP_012796226.1, 980 aa)
Not found in this genome: VirB1 (COG6031), VirB2 (COG3838), VirB3 (COG3702), VirB5 (COG6032), VirB6 (COG3704), VirB7 (COG6033), VirB8 (COG3736), VirB9 (COG3504), VirB10 (COG2948), VirB11 (COG0630), VirD2 (COG3843), VirD4 (COG3505), VirJ (COG3946), TraF (COG4959), TrbD (COG5268), TrbF (COG3701), TrbL (COG3846)
